A KEGG organism pathway
Organism: Apis laboriosa (Himalayan honeybee) (Eukaryotes > Animals > Insects > Hymenoptera)
The steps and any description are KEGG's general ones. This genome's genes are matched to them by orthology.

## Reaction sequence 1
Step 1: Propanoyl-CoA <=> Propenoyl-CoA. Electron-transferring flavoprotein + Propanoyl-CoA <=> Reduced electron-transferring flavoprotein + Propenoyl-CoA (R04432, EC 1.3.8.1). Catalysed by butyryl-CoA dehydrogenase: Arc42 (122718160). Alternatively: Propanoyl-CoA + Oxygen <=> Propenoyl-CoA + Hydrogen peroxide (R12356, EC 1.3.3.6). Catalysed by acyl-CoA oxidase: 122713706, 122718740.
Step 2: Propenoyl-CoA <=> 3-Hydroxypropionyl-CoA. 3-Hydroxypropionyl-CoA <=> Propenoyl-CoA + H2O (R03045, EC 4.2.1.17). Catalysed by enoyl-CoA hydratase: Echs1 (122711565); enoyl-CoA hydratase / long-chain 3-hydroxyacyl-CoA dehydrogenase: Mtpalpha (122718199).
Step 3: 3-Hydroxypropionyl-CoA => 3-Hydroxypropanoate. 3-Hydroxypropanoate + CoA <=> 3-Hydroxypropionyl-CoA + H2O (R03158, EC 3.1.2.4). Catalysed by 3-hydroxyisobutyryl-CoA hydrolase: Hibch (122712972).
Step 4: 3-Hydroxypropanoate <=> 3-Oxopropanoate. 3-Hydroxypropanoate + NAD+ <=> 3-Oxopropanoate + NADH + H+ (R01608, EC 1.1.1.59). Catalysed by 3-hydroxyisobutyrate/3-hydroxypropionate dehydrogenase: 122715977.
Step 5: 3-Oxopropanoate => Acetyl-CoA. 3-Oxopropanoate + CoA + NAD+ <=> Acetyl-CoA + CO2 + NADH + H+ (R00705, EC 1.2.1.18, 1.2.1.27). Catalysed by malonate-semialdehyde dehydrogenase (acetylating) / methylmalonate-semialdehyde dehydrogenase: 122712166. Alternatively: 3-Oxopropanoate + CoA + NADP+ <=> Acetyl-CoA + CO2 + NADPH + H+ (R00706, EC 1.2.1.18). Catalysed by malonate-semialdehyde dehydrogenase (acetylating) / methylmalonate-semialdehyde dehydrogenase: 122712166.

## Further reactions
- Propanoyl-CoA <=> Propionyladenylate. Propionyladenylate + CoA <=> AMP + Propanoyl-CoA (R00926, EC 6.2.1.1, 6.2.1.17). Catalysed by acetyl-CoA synthetase: AcCoAS (122719664); propionyl-CoA synthetase: 122717952.
- Propionyladenylate <=> Propanoate. ATP + Propanoate <=> Diphosphate + Propionyladenylate (R01354, EC 6.2.1.1, 6.2.1.17). Catalysed by acetyl-CoA synthetase: AcCoAS; propionyl-CoA synthetase: 122717952.
- Thiamin diphosphate + 2-Oxobutanoate => 2-(alpha-Hydroxypropyl)thiamine diphosphate. 2-Oxobutanoate + Thiamin diphosphate <=> 2-(alpha-Hydroxypropyl)thiamine diphosphate + CO2 (R10996, EC 1.2.4.4). Catalysed by 2-oxoisovalerate dehydrogenase E1 component subunit alpha: BckdhA (122715296); 2-oxoisovalerate dehydrogenase E1 component subunit beta: BckdhB (122720339).
- 2-(alpha-Hydroxypropyl)thiamine diphosphate + Enzyme N6-(lipoyl)lysine <=> Enzyme N6-(S-propyldihydrolipoyl)lysine + Thiamin diphosphate (R10997, EC 1.2.4.4). Catalysed by 2-oxoisovalerate dehydrogenase E1 component subunit alpha: BckdhA; 2-oxoisovalerate dehydrogenase E1 component subunit beta: BckdhB.
- Enzyme N6-(S-propyldihydrolipoyl)lysine => Enzyme N6-(dihydrolipoyl)lysine + Propanoyl-CoA. Propanoyl-CoA + Enzyme N6-(dihydrolipoyl)lysine <=> CoA + Enzyme N6-(S-propyldihydrolipoyl)lysine (R10998, EC 2.3.1.168). Catalysed by 2-oxoisovalerate dehydrogenase E2 component (dihydrolipoyl transacylase): Dbct (122718215).
- Enzyme N6-(dihydrolipoyl)lysine => Enzyme N6-(lipoyl)lysine. Enzyme N6-(dihydrolipoyl)lysine + NAD+ <=> Enzyme N6-(lipoyl)lysine + NADH + H+ (R07618, EC 1.8.1.4). Catalysed by dihydrolipoyl dehydrogenase: 122711768, 122711857.
- beta-Alanine <=> 3-Oxopropanoate. beta-Alanine + 2-Oxoglutarate <=> 3-Oxopropanoate + L-Glutamate (R00908, EC 2.6.1.19). Catalysed by 4-aminobutyrate aminotransferase / (S)-3-amino-2-methylpropionate transaminase: 122712274, Gabat (122716967).
- Acetyl-CoA => Malonyl-CoA. ATP + Acetyl-CoA + HCO3- <=> ADP + Orthophosphate + Malonyl-CoA (R00742, EC 6.4.1.2). Catalysed by acetyl-CoA carboxylase / biotin carboxylase 1: ACC (122721078).
- Malonyl-CoA => Acetyl-CoA. Malonyl-CoA <=> Acetyl-CoA + CO2 (R00233, EC 4.1.1.9). Catalysed by malonyl-CoA decarboxylase: 122713594.
- (S)-Methylmalonate semialdehyde => Propanoyl-CoA. (S)-Methylmalonate semialdehyde + CoA + NAD+ <=> Propanoyl-CoA + CO2 + NADH + H+ (R00935, EC 1.2.1.27). Catalysed by malonate-semialdehyde dehydrogenase (acetylating) / methylmalonate-semialdehyde dehydrogenase: 122712166.
- Succinate <=> Succinyl-CoA. GTP + Succinate + CoA <=> GDP + Orthophosphate + Succinyl-CoA (R00432, EC 6.2.1.4). Catalysed by succinyl-CoA synthetase alpha subunit: Scsalpha1 (122720311); succinyl-CoA synthetase beta subunit: 122713926, ScsbetaA (122713955), ScsbetaG (122719905).
- 2-Hydroxybutanoic acid <=> 2-Oxobutanoate. 2-Hydroxybutanoic acid + NAD+ <=> 2-Oxobutanoate + NADH + H+ (R01000, EC 1.1.1.27). Catalysed by L-lactate dehydrogenase: 122710326, 122710327, 122710328, 122710334.

## Compounds on the reference map, across all species
Acetyl-CoA; Oxaloacetate; Succinate; Thiamin diphosphate; Malonyl-CoA; Succinyl-CoA; beta-Alanine; Propanoyl-CoA; 2-Oxobutanoate; Glycerone phosphate; Propanoate; (S)-Lactate; 3-Oxopropanoate; (S)-Lactaldehyde; Propanal; Acrylic acid; Methylglyoxal; Propane-1,2-diol; (S)-Methylmalonyl-CoA; Propynoate; Lactoyl-CoA; Propenoyl-CoA; 3-Hydroxypropanoate; (R)-Methylmalonyl-CoA; Methylmalonate; 2-Methylcitrate; beta-Alanyl-CoA; Propanoyl phosphate; (Z)-But-2-ene-1,2,3-tricarboxylate; (2S,3R)-3-Hydroxybutane-1,2,3-tricarboxylate; Hydroxyacetone; 3-Hydroxypropionyl-CoA; Propane-1-ol; Propionyladenylate; 2-Hydroxybutanoic acid; 3-Oxopropionyl-CoA; (S)-Methylmalonate semialdehyde; Enzyme N6-(lipoyl)lysine; Enzyme N6-(dihydrolipoyl)lysine; 2-(alpha-Hydroxypropyl)thiamine diphosphate; Enzyme N6-(S-propyldihydrolipoyl)lysine; 2-Methyl-trans-aconitate

This pathway is Propanoate metabolism - Apis laboriosa (Himalayan honeybee).
KEGG pathway alab00640
Class: Metabolism > Carbohydrate metabolism

## Modules complete in this genome
- Malonate semialdehyde pathway, propanoyl-CoA => acetyl-CoA (M00013)

## Related pathways
- Glycolysis / Gluconeogenesis; Citrate cycle (TCA cycle); Glycine, serine and threonine metabolism; Cysteine and methionine metabolism; Valine, leucine and isoleucine degradation; beta-Alanine metabolism; Pyruvate metabolism; Pantothenate and CoA biosynthesis
